Lipopolysaccharide biosynthesis in Helicobacter ganmani

Class: Bacterial outer membrane biogenesis. Proteins placed by automatic annotation (unreviewed entries).

Member: 3-deoxy-8-phosphooctulonate synthase (EC 2.5.1.55). Genes: kdsA (CQA43_02890, A0A3D8IFA3)
  D-arabinose 5-phosphate + phosphoenolpyruvate + H2O = 3-deoxy-alpha-D-manno-2-octulosonate-8-phosphate + phosphate [RHEA:14053]
